Malonyl-CoA biosynthesis in Mucilaginibacter hurinus

Class: Lipid metabolism. Proteins placed by automatic annotation (unreviewed entries).

Sub-pathway: malonyl-CoA from acetyl-CoA
Step 1 of 1: biotin carboxylase (EC 6.3.4.14). Genes: accC (DJ568_02425, A0A367GTV9)
  N(6)-biotinyl-L-lysyl-[protein] + hydrogencarbonate + ATP = N(6)-carboxybiotinyl-L-lysyl-[protein] + ADP + phosphate + H(+) [RHEA:13501]
Step 1 of 1: acetyl-CoA carboxytransferase (EC 2.1.3.15). Genes: accD (DJ568_14120, A0A367GL18), accA (DJ568_10975, A0A367GND2)
  N(6)-carboxybiotinyl-L-lysyl-[protein] + acetyl-CoA = N(6)-biotinyl-L-lysyl-[protein] + malonyl-CoA [RHEA:54728]

Not placed at a step:
Other members. Genes: accC (DJ568_04335, A0A367GTF6)
